Arginine and proline metabolism in Peptostreptococcus stis DSM 17678
Subsystem of AGORA2 Peptostreptococcus stis DSM 17678, a genome-scale metabolic model of Peptostreptococcus stis DSM 17678, version 2.01. It holds 11 reactions and 13 genes.
Reactions are grouped by the subsystem they have in other AGORA2 strains.

reaction | equation | compartment | EC | gene rule | PMID
1-Pyrroline-4-hydroxy-2-carboxylate aminohydrolase (decyclizing) | 1-Pyrroline-4-hydroxy-2-carboxylate + Water + proton <-> 2,5-Dioxopentanoate + Ammonium | cytoplasm | 3.5.4.22 | g.2602.peg.86 | -
N-acetylornithine carbamoyltransferase | N(2)-acetyl-L-ornithine + Carbamoyl phosphate -> N-Acetyl-L-citrulline + hydrogenphosphate | cytoplasm | 2.1.3.9 | g.2602.peg.295 | -
arginine decarboxylase | L-arginine + proton -> agmatinium(2+) + Carbon dioxide | cytoplasm | 4.1.1.19 | g.2602.peg.1172 | -
L-Erythro-4-Hydroxyglutamate:2-Oxoglutarate Aminotransferase | 2-Oxoglutarate + erythro-4-hydroxy-L-glutamate(1-) -> 4-hydroxy-2-oxoglutarate(2-) + L-glutamate | cytoplasm | 2.6.1.1 | g.2602.peg.342 or g.2602.peg.76 or g.2602.peg.554 or g.2602.peg.1768 or g.2602.peg.1529 | -
gamma-glutamyl-gamma aminobutyric acid dehydrogenase | gamma-glutamyl-gamma-butyraldehyde + Water + Nicotinamide adenine dinucleotide phosphate <-> gamma-glutamyl-gamma aminobutyric acid + 2 proton + Nicotinamide adenine dinucleotide phosphate - reduced | cytoplasm | 1.2.1.- | g.2602.peg.697 or g.2602.peg.1723 | -
Gamma-glutamyl-gamma aminobutyric acid dehydrogenase, NAD | gamma-glutamyl-gamma-butyraldehyde + Water + Nicotinamide adenine dinucleotide <-> gamma-glutamyl-gamma aminobutyric acid + 2 proton + Nicotinamide adenine dinucleotide - reduced | cytoplasm | 1.2.1.- | g.2602.peg.1723 or g.2602.peg.697 | -
methylthioadenosine nucleosidase | 5-Methylthioadenosine + Water -> 5-Methylthio-D-ribose + Adenine | cytoplasm | 3.2.2.16 | g.2602.peg.1328 and g.2602.peg.1328 | -
L-ProlineNADP+ 5-oxidoreductase | Nicotinamide adenine dinucleotide phosphate + L-proline <-> 1-Pyrroline-5-carboxylate + 2 proton + Nicotinamide adenine dinucleotide phosphate - reduced | cytoplasm | 1.5.1.2 | 596315.3.peg.288 | -
L-ProlineNAD+ 5-Oxidoreductase | Nicotinamide adenine dinucleotide + L-proline -> 1-Pyrroline-5-carboxylate + 2 proton + Nicotinamide adenine dinucleotide - reduced | cytoplasm | 1.5.1.2, 1.5.99.8 | g.2602.peg.1502 | -
N-succinyl-L-citrulline desuccinylase (spontaneous) | Water + N-succinyl-L-citrulline -> L-citrulline + proton + Succinate | cytoplasm | - | - | -
putative succinylornthine synthesis (hypothetical reaction) | Ornithine + Succinate -> Water + N2-Succinyl-L-ornithine | cytoplasm | - | - | -